fatty acid α-oxidation

Organism: Solanum lycopersicum
Source: LycoCyc Gramene table (computationally predicted pathway/genome database)

Identifier: PWY-2501
Synonyms: fatty acid α-oxidation
Pathway class: Fatty Acid Degradation
Evidence in the reference record: experimental
References: PMID 12432929, 10938370, 10455113, 14522973, 12060227

Summary (from the reference record of this pathway):
Although β-oxidation is the major route for fatty acid degradation, fatty acids can also be subject to α- and ω-oxidation. In α-oxidation, a fatty acid is oxidized at the α-position (C-2) to give rise to a 2-hydroperoxy fatty acid. 2-hydroperoxy fatty acids are chemically unstable and are quickly converted to chain-shortened (by one carbon) fatty aldehydes through decarboxylation, or to 2-hydroxy fatty acids. The chain-shortened fatty aldehydes are further oxidized to free fatty acids which can enter the next round of α-oxidation. The conversion of the intermediate 2(R)-hydroperoxy fatty acids to 2(R)-hydroxy fatty acids may be spontaneous or catalyzed by a peroxidase[PMID 12432929]. The 70 kDa subunit of pea α-dioxygenase was shown possess such a peroxidase activity[PMID 10938370]. Similarly, the conversion of the chain-shortened aldehydes to corresponding fatty acids may be spontaneous or catalyzed by a NAD+ oxidoreductase. The 50 kDa subunit of pea α-dioxygenase was shown to have an aldehyde dehydrogenase activity with NAD+. Both polysaturated and unsaturated fatty acids are effective substrates in the pathway. Among the tested ones are laurate, palmitate, stearate, oleate, linoleate, linolenate, and arachidonate. In animal and human, α-oxidation is important to degrade β-methyl branched fatty acids which cannot be degraded through β-oxidation. The physiological role of fatty acid α-oxidation in plants is not clear. It is expected to be involved in chlorophyll/phytol degradation. It has also been suggested that the pathway may be related to seed germination (in the case of pea where α-dioxygenase is induced only during seed germination[PMID 10938370]) and plant response to wounding and plant-pathogen interactions (in the case of tobacco and Arabidopsis where α-dioxygenase is induced upon pathogen attack[PMID 14522973][PMID 12060227]).

Reactions in order:
1. a 2,3,4-saturated fatty acid + dioxygen => a (2R)-2-hydroperoxyfatty acid (EC 1.13.11; RXN-4121)
   no enzyme is linked to this step in the database
   follows step 3
2. a (2R)-2-hydroperoxyfatty acid + H+ => a fatty aldehyde + CO2 + H2O (RXN-4122; spontaneous)
3. a fatty aldehyde + NAD+ + H2O => a fatty acid + NADH + 2 H+ (EC 1.2.1.3; RXN-4142)
   enzyme: Aldehyde dehydrogenase family 7 member B4, encoded by SGN-U587029, SGN-U587030, SGN-U572838
   enzyme: Aldehyde dehydrogenase 22A1, encoded by SGN-U576701
   enzyme: aldehyde dehydrogenase (NAD), encoded by SGN-U572014, SGN-U584670, SGN-U594105, SGN-U584019, SGN-U586121, SGN-U584018, SGN-U584014, SGN-U594107, SGN-U584013, SGN-U587995, SGN-U572176, SGN-U584671
   enzyme: Probable aldehyde dehydrogenase, encoded by SGN-U588701, SGN-U571120, SGN-U588703
   enzyme: Aldehyde dehydrogenase family 7 member A1, encoded by SGN-U572837
   enzyme: Aldehyde dehydrogenase family 3 member H1, encoded by SGN-U579227
4. a (2R)-2-hydroperoxyfatty acid => a 2(R)-hydroxy fatty acid (RXN-4141)
   no enzyme is linked to this step in the database
   follows step 1

Genes (21): SGN-U587029, SGN-U576701, SGN-U587030, SGN-U572014, SGN-U584670, SGN-U594105, SGN-U572838, SGN-U584019, SGN-U588701, SGN-U586121, SGN-U571120, SGN-U572837, SGN-U584018, SGN-U584014, SGN-U594107, SGN-U584013, SGN-U579227, SGN-U588703, SGN-U587995, SGN-U572176, SGN-U584671
